A KEGG organism pathway
Organism: Cupriavidus metallidurans (Prokaryotes > Bacteria > Betaproteobacteria > Cupriavidus)
The steps and any description are KEGG's general ones. This genome's genes are matched to them by orthology.

Genes:
- rnc (Rmet_2418): RNase III [K03685; EC 3.1.26.3]
- orn (Rmet_2574): oligoribonuclease [K13288; EC 3.1.-.-]

Name of this pathway: Ribosome biogenesis in eukaryotes - Cupriavidus metallidurans
KEGG pathway rme03008
Class: Genetic Information Processing > Translation

Ribosomes are the cellular factories responsible for making proteins. In eukaryotes, ribosome biogenesis involves the production and correct assembly of four rRNAs and about 80 ribosomal proteins. It requires hundreds of factors not present in the mature particle. In the absence of these proteins, ribosome biogenesis is stalled and cell growth is terminated even under optimal growth conditions. The primary pre-rRNA transcript is assembled into the 90S pre-ribosome, which contains both 40S and 60S assembly factors. Within this complex, the pre-rRNA is cleaved. pre-60S ribosomes are subjected to several sequential processing steps in the nucleoplasm involving numerous assembly intermediates before it is exported to the cytoplasm and matured into the 60S ribosomal subunit. The pre-40S ribosome is matured to the small ribosomal subunit in the cytoplasm by cleavage.
